A KEGG organism pathway
Organism: Vanessa cardui (painted lady) (Eukaryotes > Animals > Insects > Lepidoptera)
Genes are placed on KEGG's reference pathway by orthology. The organism may not use every step.

Interactions and regulation (reference wiring, genes placed by orthology):
* Key: -> activation, -| inhibition, => induced expression, =| repressed expression, --- binding, -+- dissociation, ..> indirect effect, -/- lost interaction, ... state change.
* LOC124544505/124534071 [INS]/124534076 [INS] -> Ras85D/Ras64B/LOC124534133 (indirect effect)
* Ras85D/Ras64B/LOC124534133 -> Pdk1 (indirect effect)
* Pdk1 -> Akt (phosphorylation)
* Akt -| the complex of gig + Tsc1 (phosphorylation)
* the complex of gig + Tsc1 -| Rheb
* Rheb -> the complex of raptor + mTor/TOR1 + Lst8
* the complex of raptor + mTor/TOR1 + Lst8 -> Tap42; S6k
* the complex of raptor + mTor/TOR1 + Lst8 -| Atg1; LOC124542970/LOC124539271 (phosphorylation)
* Tap42 -> mts
* mts -| Atg1 (dephosphorylation)
* Atg1 -> LOC124538661; Atg17; LOC124542970/LOC124539271; Atg6; 124530829 [AMBRA1] (phosphorylation)
* Atg1 -> Atg14
* LOC124542970/LOC124539271 -> Atg9; Atg14; Tango5
* LOC124542970/LOC124539271 --- Atg17
* Atg17 -> Atg16
* Tango5 -> Atg6
* Atg6 -> LOC124543561; Pi3K59F
* LOC124543561 -> Pi3K59F
* Pi3K59F -> 1-Phosphatidyl-D-myo-inositol (phosphorylation)
* Atg14 -> LOC124543561
* Atg14 --- Atg6
* LOC124538661 --- LOC124529593/LOC124537815/LOC124529965
* LOC124529593/LOC124537815/LOC124529965 -> Atg16
* 124530829 [AMBRA1] -> Atg6 (phosphorylation)
* 124530829 [AMBRA1] -> 124544401 [TRAF6]
* 124544401 [TRAF6] -> Atg1 (ubiquitination)
* Pi3K92E/Pi3K21B -> Phosphatidylinositol-3,4,5-trisphosphate (phosphorylation)
* Phosphatidylinositol-3,4,5-trisphosphate -> Pdk1
* Pten -| Phosphatidylinositol-3,4,5-trisphosphate (dephosphorylation)
* Dsor1 -> rl (phosphorylation)
* rl -> the complex of gig + Tsc1 (phosphorylation)
* Rab8/Rab39 --- GDP
* Rab8/Rab39 --- GTP
* LOC124538218 -> BNIP3 (indirect effect)
* BNIP3 -| Rheb
* the complex of RagA-B + RagC-D -> the complex of raptor + mTor/TOR1 + Lst8
* Lst8 --- mTor/TOR1
* Lkb1 -> AMPKalpha (phosphorylation)
* AMPKalpha -> the complex of gig + Tsc1 (phosphorylation)
* AMPKalpha -| raptor (phosphorylation)
* raptor --- mTor/TOR1
* 124532777 [CAMKK2] -> AMPKalpha (phosphorylation)
* Tak1 -> AMPKalpha (phosphorylation)
* Pka-C1 group (Pka-C1, LOC124544491, LOC124544492, LOC124544493, LOC124531421) -| AMPKalpha; Atg1; LOC124542970/LOC124539271; Atg8/124538741 [MAP1LC] (phosphorylation)
* Itpr -| Atg6
* Syx17 -> Atg14
* LOC124544234 -> Atg9
* Ire1 -> bsk (indirect effect)
* LOC124538747 -> eIF2alpha (phosphorylation)
* Gcn2 -> eIF2alpha (phosphorylation)
* 124544004 [HMGB1] -> Atg6
* Vps15 -> Pi3K59F
* LOC124533270 -| 1-Phosphatidyl-1D-myo-inositol 3-phosphate (dephosphorylation)
* 1-Phosphatidyl-1D-myo-inositol 3-phosphate -> LOC124529593/LOC124537815/LOC124529965
* Atg7 -> Atg12; Atg8/124538741 [MAP1LC]
* Atg12 --- Atg5
* Atg10 -> Atg12
* Atg16 --- the complex of Atg5 + Atg12
* LOC124538018 -> Atg16
* the complex of Atg12 + Atg5 + Atg16 -> Atg3
* the complex of Atg12 + Atg5 + Atg16 -> Atg8/124538741 [MAP1LC] (indirect effect)
* Atg3 -> Atg8/124538741 [MAP1LC]
* Atg4b/Atg4a -> Atg8/124538741 [MAP1LC]
* Phosphatidylethanolamine --- Atg8/124538741 [MAP1LC]
* Atg8/124538741 [MAP1LC] --- bchs
* bchs --- RpL40/RpS27A/LOC124534797
* Syx17 --- Snap29
* Ykt6 --- Snap29
* Atg8/124538741 [MAP1LC] --- LOC124542405; Vps11 group (Vps11, Vps16A, dor, car, Vps39, lt); Bruce; Grasp65
* Grasp65 --- LOC124530883
* Vps11 group --- Rab7
* LOC124542405 --- Rab7

Genes:
* LOC124544505 (124544505): bombyxin A-3 homolog [K04526]
* 124534071: bombyxin A-1 homolog [K04526]
* 124534076: bombyxin A-3 homolog [K04526]
* Pi3K92E (124533635): phosphatidylinositol 4,5-bisphosphate 3-kinase catalytic subunit delta isoform [K00922; EC 2.7.1.153]
* Pi3K21B (124531686): phosphatidylinositol 3-kinase regulatory subunit gamma [K02649]
* Pdk1 (124536484): 3-phosphoinositide-dependent protein kinase 1 isoform X1 [K06276; EC 2.7.11.1]
* Akt (124535539): RAC serine/threonine-protein kinase isoform X1 [K04456; EC 2.7.11.1]
* Pten (124536661): phosphatidylinositol 3,4,5-trisphosphate 3-phosphatase and dual-specificity protein phosphatase PTEN [K01110; EC 3.1.3.16, 3.1.3.48, 3.1.3.67]
* Ras85D (124534563): GTPase HRas [K07827]
* LOC124534133 (124534133): ras-related protein M-Ras-like [K07831]
* Ras64B (124538897): ras-like protein 2 [K07830]
* Dsor1 (124534606): dual specificity mitogen-activated protein kinase kinase dSOR1 [K04368; EC 2.7.12.2]
* rl (124533423): mitogen-activated protein kinase 1 [K04371; EC 2.7.11.24]
* LOC124538218 (124538218): hypoxia-inducible factor 1-alpha-like isoform X1 [K08268]
* gig (124530050): tuberin isoform X1 [K07207]
* Tsc1 (124537928): hamartin [K07206]
* BNIP3 (124542278): BCL2/adenovirus E1B 19 kDa protein-interacting protein 3 isoform X1 [K15464]
* Rheb (124530186): GTP-binding protein Rheb homolog [K07208]
* raptor (124529600): regulatory-associated protein of mTOR isoform X1 [K07204]
* mTor (124536637): serine/threonine-protein kinase mTOR [K07203; EC 2.7.11.1]
* TOR1 (124537104): serine/threonine-protein kinase Tor-like [K07203; EC 2.7.11.1]
* Lst8 (124534430): target of rapamycin complex subunit lst8 [K08266]
* S6k (124533465): ribosomal protein S6 kinase beta-2 [K04688; EC 2.7.11.1]
* Tap42 (124533168): immunoglobulin-binding protein 1 [K17606]
* mts (124536875): serine/threonine-protein phosphatase 2A catalytic subunit beta isoform [K04382; EC 3.1.3.16]
* Atg1 (124534380): serine/threonine-protein kinase unc-51 isoform X1 [K08269; EC 2.7.11.1]
* LOC124542970 (124542970): autophagy-related protein 13 homolog [K08331]
* LOC124539271 (124539271): autophagy-related protein 13 homolog isoform X1 [K08331]
* Atg17 (124530833): RB1-inducible coiled-coil protein 1 isoform X1 [K17589]
* LOC124538661 (124538661): autophagy-related protein 2 homolog A [K17906]
* LOC124529593 (124529593): WD repeat domain phosphoinositide-interacting protein 2 isoform X1 [K17908]
* LOC124537815 (124537815): WD repeat domain phosphoinositide-interacting protein 4-like [K22991]
* LOC124529965 (124529965): WD repeat domain phosphoinositide-interacting protein 3-like [K22991]
* Atg9 (124542926): autophagy-related protein 9A [K17907]
* LOC124544234 (124544234): transcription factor SPT20 homolog-like 1 [K21245]
* Rab8 (124538239): ras-related protein Rab-8A isoform X1 [K07901]
* Rab39 (124543538): ras-related protein Rab-39B [K07925]
* IKKepsilon (124537208): inhibitor of nuclear factor kappa-B kinase subunit epsilon [K05410; EC 2.7.11.10]
* Rab1 (124538320): ras-related protein Rab-1A [K07874]
* RagA-B (124535739): ras-related GTP-binding protein A [K16185]
* RagC-D (124532392): ras-related GTP-binding protein C [K16186]
* Lkb1 (124530393): serine/threonine-protein kinase stk11 [K07298; EC 2.7.11.1]
* AMPKalpha (124532704): 5'-AMP-activated protein kinase catalytic subunit alpha-2 isoform X1 [K07198; EC 2.7.11.31]
* Pka-C1 (124543569): cAMP-dependent protein kinase catalytic subunit 1 [K04345; EC 2.7.11.11]
* LOC124544491 (124544491): cAMP-dependent protein kinase catalytic subunit alpha-like [K04345; EC 2.7.11.11]
* LOC124544492 (124544492): cAMP-dependent protein kinase catalytic subunit alpha-like [K04345; EC 2.7.11.11]
* LOC124544493 (124544493): cAMP-dependent protein kinase catalytic subunit alpha-like [K04345; EC 2.7.11.11]
* LOC124531421 (124531421): cAMP-dependent protein kinase catalytic subunit 1-like [K04345; EC 2.7.11.11]
* bsk (124536978): stress-activated protein kinase JNK isoform X1 [K04440; EC 2.7.11.24]
* Atg6 (124540793): beclin-1-like protein [K08334]
* LOC124543561 (124543561): nuclear receptor-binding factor 2 [K21246]
* Vps15 (124540066): phosphoinositide 3-kinase regulatory subunit 4 [K08333; EC 2.7.11.1]
* Pi3K59F (124534596): phosphatidylinositol 3-kinase catalytic subunit type 3 [K00914; EC 2.7.1.137]
* Atg14 (124531262): beclin 1-associated autophagy-related key regulator isoform X1 [K17889]
* 124530829: activating molecule in BECN1-regulated autophagy protein 1-like [K17985]
* 124544401: TNF receptor-associated factor 4-like [K03175; EC 2.3.2.27]
* Tango5 (124532944): vacuole membrane protein 1 [K21248]
* Syx17 (124540797): uncharacterized protein LOC124540797 isoform X1 [K08491]
* 124532777: calcium/calmodulin-dependent protein kinase kinase 1 [K07359; EC 2.7.11.17]
* Tak1 (124536728): mitogen-activated protein kinase kinase kinase 7 isoform X1 [K04427; EC 2.7.11.25]
* Ire1 (124530046): serine/threonine-protein kinase/endoribonuclease IRE1 [K08852; EC 2.7.11.1, 3.1.26.-]
* Itpr (124540578): LOW QUALITY PROTEIN: inositol 1,4,5-trisphosphate receptor [K04958]
* 124544004: high mobility group protein DSP1 isoform X1 [K10802]
* LOC124538747 (124538747): eukaryotic translation initiation factor 2-alpha kinase-like isoform X1 [K08860; EC 2.7.11.1]
* Gcn2 (124538414): eIF-2-alpha kinase GCN2 [K16196; EC 2.7.11.1]
* eIF2alpha (124540180): eukaryotic translation initiation factor 2 subunit 1 [K03237]
* LOC124533270 (124533270): myotubularin-related protein 4 isoform X1 [K18082; EC 3.1.3.48, 3.1.3.64, 3.1.3.95]
* Atg12 (124529730): autophagy protein 12-like [K08336]
* Atg5 (124537180): autophagy protein 5 [K08339]
* Atg16 (124535454): autophagy-related protein 16-1 isoform X1 [K17890]
* Atg7 (124534650): ubiquitin-like modifier-activating enzyme ATG7 [K08337]
* Atg10 (124532081): ubiquitin-like-conjugating enzyme ATG10 [K17888]
* Atg3 (124531029): ubiquitin-like-conjugating enzyme ATG3 [K08343]
* LOC124538018 (124538018): putative Ras-related protein Rab-33 [K07920]
* Atg8 (124536079): gamma-aminobutyric acid receptor-associated protein [K08341]
* 124538741: uncharacterized protein LOC124538741 [K10435]
* Atg4b (124538283): cysteine protease ATG4D [K08342; EC 3.4.22.-]
* Atg4a (124530801): cysteine protease ATG4B [K08342; EC 3.4.22.-]
* bchs (124532152): WD repeat and FYVE domain-containing protein 3 isoform X1 [K22262]
* RpL40 (124532043): ubiquitin-60S ribosomal protein L40 [K02927]
* RpS27A (124543860): ubiquitin-40S ribosomal protein S27a [K02977]
* LOC124534797 (124534797): polyubiquitin-C [K08770]
* Snap29 (124532826): synaptosomal-associated protein 29 [K08509]
* Ykt6 (124535687): synaptobrevin homolog YKT6 [K08516]
* LOC124542405 (124542405): run domain Beclin-1-interacting and cysteine-rich domain-containing protein-like [K23282]
* Vps11 (124536628): vacuolar protein sorting-associated protein 11 homolog [K20179]
* Vps16A (124535289): vacuolar protein sorting-associated protein 16 homolog [K20180]
* dor (124529608): vacuolar protein sorting-associated protein 18 homolog isoform X1 [K20181]
* car (124532764): vacuolar protein sorting-associated protein 33A [K20182]
* Vps39 (124535609): vam6/Vps39-like protein [K20183]
* lt (124529756): vacuolar protein sorting-associated protein 41 homolog [K20184]
* Bruce (124538421): baculoviral IAP repeat-containing protein 6 isoform X1 [K10586; EC 2.3.2.23]
* Grasp65 (124533711): Golgi reassembly-stacking protein 2 [K26797]
* Rab7 (124537300): ras-related protein Rab-7a [K07897; EC 3.6.5.2]
* LOC124530883 (124530883): lysosome-associated membrane glycoprotein 1-like [K06528]
* CatD (124543734): lysosomal aspartic protease [K01379; EC 3.4.23.5]
* Bcp (124543625): cathepsin L-like isoform X1 [K01365; EC 3.4.22.15]
* 124543628: procathepsin L-like [K01365; EC 3.4.22.15]
* LOC124543629 (124543629): cathepsin L-like [K01365; EC 3.4.22.15]
* LOC124543631 (124543631): procathepsin L-like [K01365; EC 3.4.22.15]
* 124543850: cathepsin L-like [K01365; EC 3.4.22.15]
* CtsB (124529918): cathepsin B [K01363; EC 3.4.22.1]

This pathway is Autophagy - animal - Vanessa cardui (painted lady).
KEGG pathway vcd04140
Class: Cellular Processes > Transport and catabolism
